Arginine and proline metabolism - Kaistella haifensis
KEGG pathway khi00330
Organism: Kaistella haifensis (Prokaryotes > Bacteria > Bacteroidota > Kaistella)
Genes are placed on KEGG's reference pathway by orthology. The organism may not use every step.
Class: Metabolism > Amino acid metabolism

[Proline metabolism (module M00972, complete in this genome)]
Step 1: L-Ornithine <=> L-Glutamate 5-semialdehyde. L-Ornithine + 2-Oxoglutarate <=> L-Glutamate 5-semialdehyde + L-Glutamate (R00667, EC 2.6.1.13). Catalysed by ornithine--oxo-acid transaminase: rocD (EG338_01015).
Step 2: L-Glutamate 5-semialdehyde <=> (S)-1-Pyrroline-5-carboxylate. L-Glutamate 5-semialdehyde <=> (S)-1-Pyrroline-5-carboxylate + H2O (R03314). Non-enzymatic.
Step 3: (S)-1-Pyrroline-5-carboxylate <=> L-Proline. L-Proline + NAD+ <=> (S)-1-Pyrroline-5-carboxylate + NADH + H+ (R01248, EC 1.5.1.2). Catalysed by pyrroline-5-carboxylate reductase: EG338_01140. Alternatively: L-Proline + NADP+ <=> (S)-1-Pyrroline-5-carboxylate + NADPH + H+ (R01251, EC 1.5.1.2). Catalysed by pyrroline-5-carboxylate reductase: EG338_01140.
Step 4: L-Proline => (S)-1-Pyrroline-5-carboxylate. L-Proline + Quinone <=> (S)-1-Pyrroline-5-carboxylate + Hydroquinone (R01253, EC 1.5.5.2). Catalysed by proline dehydrogenase: EG338_08915.

[Polyamine biosynthesis, arginine => agmatine => putrescine => spermidine (module M00133, partly present)]
Step 1: L-Arginine => Agmatine. L-Arginine <=> Agmatine + CO2 (R00566, EC 4.1.1.19). Catalysed by arginine decarboxylase: EG338_05660.
Step 2: Agmatine => Putrescine. Agmatine + H2O <=> Putrescine + Urea (R01157, EC 3.5.3.11). Catalysed by agmatinase: speB (EG338_05670).
Step 3: New starting compound: S-Adenosyl-L-methionine => S-Adenosylmethioninamine. Reaction R00178. No gene is listed for this step.
Step 4: S-Adenosylmethioninamine + Putrescine => Spermidine. Reaction R01920. No gene is listed for this step.

[Further reactions]
N4-Acetylaminobutanal => 4-Acetamidobutanoate. N4-Acetylaminobutanal + NAD+ + H2O <=> 4-Acetamidobutanoate + NADH + H+ (R05050, EC 1.2.1.3). Catalysed by aldehyde dehydrogenase (NAD+): EG338_08865.
L-Glutamate 5-semialdehyde => L-Glutamate. L-Glutamate 5-semialdehyde + NADP+ + H2O <=> L-Glutamate + NADPH + H+ (R13148, EC 1.2.1.88). Catalysed by 1-pyrroline-5-carboxylate dehydrogenase: pruA (EG338_02715), pruA (EG338_08495).
4-Aminobutyraldehyde => 4-Aminobutanoate. 4-Aminobutyraldehyde + NADP+ + H2O <=> 4-Aminobutanoate + NADPH + H+ (R01986, EC 1.2.1.3). Catalysed by aldehyde dehydrogenase (NAD+): EG338_08865.
4-Aminobutyraldehyde => 4-Aminobutanoate. 4-Aminobutyraldehyde + NAD+ + H2O <=> 4-Aminobutanoate + NADH + H+ (R02549, EC 1.2.1.3). Catalysed by aldehyde dehydrogenase (NAD+): EG338_08865.
L-Glutamate 5-semialdehyde => L-Glutamate. L-Glutamate 5-semialdehyde + NAD+ + H2O <=> L-Glutamate + NADH + H+ (R00245, EC 1.2.1.88). Catalysed by 1-pyrroline-5-carboxylate dehydrogenase: pruA.
(S)-1-Pyrroline-5-carboxylate => L-Glutamate. (S)-1-Pyrroline-5-carboxylate + NAD+ + 2 H2O <=> L-Glutamate + NADH + H+ (R00707, EC 1.2.1.88). Catalysed by 1-pyrroline-5-carboxylate dehydrogenase: pruA.
L-1-Pyrroline-3-hydroxy-5-carboxylate => Hydroxyproline. Hydroxyproline + NAD+ <=> L-1-Pyrroline-3-hydroxy-5-carboxylate + NADH + H+ (R03291, EC 1.5.1.2). Catalysed by pyrroline-5-carboxylate reductase: EG338_01140.
L-1-Pyrroline-3-hydroxy-5-carboxylate => Hydroxyproline. Hydroxyproline + NADP+ <=> L-1-Pyrroline-3-hydroxy-5-carboxylate + NADPH + H+ (R03293, EC 1.5.1.2). Catalysed by pyrroline-5-carboxylate reductase: EG338_01140.
L-4-Hydroxyglutamate semialdehyde => L-erythro-4-Hydroxyglutamate. L-erythro-4-Hydroxyglutamate + NADH + H+ <=> L-4-Hydroxyglutamate semialdehyde + NAD+ + H2O (R05051, EC 1.2.1.88). Catalysed by 1-pyrroline-5-carboxylate dehydrogenase: pruA.
L-erythro-4-Hydroxyglutamate => (4R)-4-Hydroxy-2-oxoglutarate. L-erythro-4-Hydroxyglutamate + 2-Oxoglutarate <=> (4R)-4-Hydroxy-2-oxoglutarate + L-Glutamate (R05052, EC 2.6.1.1). Catalysed by aspartate aminotransferase: EG338_01150, EG338_10915, EG338_11300.
L-1-Pyrroline-3-hydroxy-5-carboxylate => L-erythro-4-Hydroxyglutamate. L-1-Pyrroline-3-hydroxy-5-carboxylate + NAD+ + 2 H2O <=> L-erythro-4-Hydroxyglutamate + NADH + H+ (R04444, EC 1.2.1.88). Catalysed by 1-pyrroline-5-carboxylate dehydrogenase: pruA.
L-1-Pyrroline-3-hydroxy-5-carboxylate => L-erythro-4-Hydroxyglutamate. L-1-Pyrroline-3-hydroxy-5-carboxylate + NADP+ + 2 H2O <=> L-erythro-4-Hydroxyglutamate + NADPH + H+ (R04445, EC 1.2.1.88). Catalysed by 1-pyrroline-5-carboxylate dehydrogenase: pruA.

[Modules complete in this genome]
Proline degradation, proline => glutamate (M00970)
Proline metabolism (M00972)
